Organism: Homo sapiens

Predicted complexes listed under this subunit:
1. [this subunit], CST1 [hu.MAP2]
2. [this subunit], CST1, KCNG4 [hu.MAP2]
3. [this subunit], CST1, CTSH, KCNG4 [hu.MAP2]
4. ABCA8, [this subunit], ABCA6, RNF141 [hu.MAP3]
5. [this subunit], CST1, PLEKHG6, RNF141 [hu.MAP3]
6. [this subunit], CST1, CTSH, KCNG4, KCNB2 [hu.MAP2]
7. ABCA8, [this subunit], CST1, CRH, PLEKHG6, RNF141 [hu.MAP3]
8. ABCA8, [this subunit], CST1, CRH, PLEKHG6, RNF141, CRYGN, BPIFA2 [hu.MAP3]

Subunit: CST4